Pathway: Sulfur metabolism - Pseudomonas defluvii
KEGG pathway pdeu00920
Organism: Pseudomonas defluvii (Prokaryotes > Bacteria > other Gammaproteobacteria > Pseudomonas)
The steps and any description are KEGG's general ones. This genome's genes are matched to them by orthology.
Only part of this genome's gene assignments is listed here.
Class: Metabolism > Energy metabolism

[Assimilatory sulfate reduction, sulfate => H2S (module M00176, complete in this genome)]
1. Sulfate <=> Adenylyl sulfate. ATP + Sulfate <=> Diphosphate + Adenylyl sulfate (R00529, EC 2.7.7.4). Catalysed by bifunctional enzyme CysN/CysC: cysN (QEP73_00680); sulfate adenylyltransferase subunit 2: cysD (QEP73_00685).
2. Adenylyl sulfate => 3'-Phosphoadenylyl sulfate. ATP + Adenylyl sulfate <=> ADP + 3'-Phosphoadenylyl sulfate (R00509, EC 2.7.1.25). Catalysed by bifunctional enzyme CysN/CysC: cysN.
3. 3'-Phosphoadenylyl sulfate => Sulfite. Reaction R02021.
4. Sulfite <=> Hydrogen sulfide. Reaction R00858 or R00859.

[Dimethylsulfoniopropionate (DMSP) degradation, demethylation pathway, DMSP => methanethiol (module M00990, partly present)]
1. S,S-Dimethyl-beta-propiothetin => 3-(Methylthio)propanoate. Reaction R10333.
2. 3-(Methylthio)propanoate => 3-(Methylthio)propanoyl-CoA. ATP + 3-(Methylthio)propanoate + CoA <=> AMP + Diphosphate + 3-(Methylthio)propanoyl-CoA (R10820, EC 6.2.1.44). Catalysed by 3-(methylthio)propionyl---CoA ligase: QEP73_20420.
3. 3-(Methylthio)propanoyl-CoA => 3-(Methylthio)acryloyl-CoA. 3-(Methylthio)propanoyl-CoA + Acceptor <=> 3-(Methylthio)acryloyl-CoA + Reduced acceptor (R11130, EC 1.3.99.41). Catalysed by 3-(methylsulfanyl)propanoyl-CoA dehydrogenase: QEP73_02945, QEP73_02955, QEP73_14820.
4. 3-(Methylthio)acryloyl-CoA => Methanethiol + Acetaldehyde. Reaction R10936.

[Further reactions]
* 3'-Phosphoadenylyl sulfate => Adenylyl sulfate. 3'-Phosphoadenylyl sulfate + H2O <=> Adenylyl sulfate + Orthophosphate (R00508, EC 3.1.3.7). Catalysed by 3'(2'), 5'-bisphosphate nucleotidase: cysQ (QEP73_03510).
* O-Succinyl-L-homoserine + Hydrogen sulfide => Succinate + L-Homocysteine. O-Succinyl-L-homoserine + Hydrogen sulfide <=> L-Homocysteine + Succinate (R01288, EC 2.5.1.-). Catalysed by O-succinylhomoserine sulfhydrylase: QEP73_21680.
* Thiosulfate => Sulfite. Thiosulfate + Cyanide ion <=> Sulfite + Thiocyanate (R01931, EC 2.8.1.1). Catalysed by thiosulfate sulfurtransferase: glpE (QEP73_02805).
* Alkanesulfonate => Sulfite. Alkanesulfonate + Reduced FMN + Oxygen <=> Aldehyde + FMN + Sulfite + H2O (R07210, EC 1.14.14.5). Catalysed by FMN reductase: ssuE (QEP73_03645), msuE (QEP73_20855), msuE (QEP73_20900); alkanesulfonate monooxygenase: ssuD (QEP73_03635), ssuD (QEP73_18320), ssuD (QEP73_20860).
* Dimethyl sulfone => Methanesulfonic acid. Dimethyl sulfone + 2 Reduced FMN + 2 Oxygen <=> Methanesulfonic acid + Formaldehyde + 2 FMN + 2 H2O (R10203, EC 1.14.14.35). Catalysed by dimethylsulfone monooxygenase: sfnG (QEP73_20895).
* Methanesulfonic acid => Sulfite. Methanesulfonic acid + Reduced FMN + Oxygen <=> FMN + Sulfite + H2O + Formaldehyde (R10206, EC 1.14.14.34, 1.14.14.5). Catalysed by FMN reductase: ssuE, msuE; alkanesulfonate monooxygenase: ssuD.

[Other genes on the map]
* cysT (QEP73_03960): sulfate/thiosulfate transport system permease protein [K02046]
* tauB (QEP73_03665): taurine transport system ATP-binding protein [K10831; EC 7.6.2.7]
* tauA (QEP73_03660): taurine transport system substrate-binding protein [K15551]
* QEP73_03640: sulfonate ABC transporter substrate-binding protein [K15553]
* QEP73_03965: sulfate ABC transporter substrate-binding protein [K23163]

[Modules complete in this genome]
* Assimilatory sulfate reduction, sulfate => H2S (M00176)
